UDP-alpha-D-xylose biosynthesis in Pyronema omphalodes CBS 100304

Class: Nucleotide-sugar biosynthesis. Proteins placed by automatic annotation (unreviewed entries).

Sub-pathway: UDP-alpha-D-xylose from UDP-alpha-D-glucuronate
Step 1 of 1: UDP-glucuronate decarboxylase (EC 4.1.1.35). Genes: PCON_11599 (U4L6A7)
  UDP-alpha-D-glucuronate + H(+) = UDP-alpha-D-xylose + CO2 [RHEA:23916]
